Glycolysis / Gluconeogenesis in Thermus oshimai JL 2
Subsystem of EMBL GEMs Thermus oshimai JL 2, a genome-scale metabolic model of Thermus oshimai JL 2. It holds 20 reactions and 33 genes.
The model file names no subsystems; reactions are grouped by the subsystem or pathway that their identifiers have in BiGG, VMH, KEGG or MetaCyc, so a group may be only a fragment of its pathway.

1. Alcohol dehydrogenase (ethanol, NADP) (ALCD2y), EC 1.1.1.1, 1.1.1.184, 1.1.1.2
   Ethanol + NADP+ <=> Acetaldehyde + H+ + NADPH  (cytosol)
   Genes: WP_016329748.1

2. Enolase (ENO), EC 4.2.1.11
   D-Glycerate 2-phosphate <=> H2O + Phosphoenolpyruvate  (cytosol)
   Genes: WP_016328292.1

3. Pyruvate kinase (PYK), EC 2.7.1.40
   ADP + H+ + Phosphoenolpyruvate => ATP + Pyruvate  (cytosol)
   Genes: WP_016328293.1 or WP_016328925.1

4. Pyruvate dehydrogenase (PDH), EC 2.3.1.12
   CoA + NAD+ + Pyruvate => Acetyl-CoA + CO2 + NADH  (cytosol)
   Genes: (WP_016328414.1 and WP_016330324.1 and WP_016330325.1) or (WP_016329192.1 and WP_016330267.1 and WP_016330268.1) or (WP_016329192.1 and WP_016329193.1 and WP_016330267.1 and WP_016330268.1)

5. Pyruvate-ferredoxin oxidoreductase (POR_syn), EC 1.2.7.1, 1.2.7.11
   CoA + Pyruvate + 2 Oxidized ferredoxin => Acetyl-CoA + CO2 + H+ + 2 Reduced ferredoxin  (cytosol)
   Genes: WP_016329727.1

6. Phosphoenolpyruvate synthase (PPS), EC 2.7.9.2
   ATP + H2O + Pyruvate => AMP + 2 H+ + Phosphoenolpyruvate + Phosphate  (cytosol)
   Genes: WP_016328643.1

7. Glycine-cleavage complex (GCCc), EC 1.8.1.4
   NAD+ + Dihydrolipolprotein => H+ + NADH + Lipoylprotein  (cytosol)
   Genes: WP_016328414.1 or WP_016330267.1

8. Hexokinase (D-glucose:ATP) (HEX1), EC 2.7.1.2
   ATP + D-Glucose => ADP + D-Glucose 6-phosphate + H+  (cytosol)
   Genes: WP_016328426.1 or WP_016329328.1

9. Glucose-6-phosphate isomerase (PGI), EC 5.3.1.9
   D-Glucose 6-phosphate <=> D-Fructose 6-phosphate  (cytosol)
   Genes: WP_016328321.1

10. Phosphofructokinase (PFK), EC 2.7.1.11
   ATP + D-Fructose 6-phosphate => ADP + D-Fructose 1,6-bisphosphate + H+  (cytosol)
   Genes: WP_016330359.1

11. Fructose-bisphosphate aldolase (FBA), EC 4.1.2.13
   D-Fructose 1,6-bisphosphate <=> Dihydroxyacetone phosphate + Glyceraldehyde 3-phosphate  (cytosol)
   Genes: WP_016328541.1 or WP_016329942.1

12. Triose-phosphate isomerase (TPI), EC 5.3.1.1
   Dihydroxyacetone phosphate <=> Glyceraldehyde 3-phosphate  (cytosol)
   Genes: WP_016329167.1 or WP_016329197.1

13. Glyceraldehyde-3-phosphate dehydrogenase (GAPD), EC 1.2.1.59
   Glyceraldehyde 3-phosphate + NAD+ + Phosphate <=> 3-Phospho-D-glyceroyl phosphate + H+ + NADH  (cytosol)
   Genes: WP_016329166.1

14. Phosphoglycerate kinase (PGK), EC 2.7.2.3
   3-Phospho-D-glycerate + ATP <=> 3-Phospho-D-glyceroyl phosphate + ADP  (cytosol)
   Genes: WP_016329167.1

15. Fructose-bisphosphatase (FBP), EC 3.1.3.11
   D-Fructose 1,6-bisphosphate + H2O => D-Fructose 6-phosphate + Phosphate  (cytosol)
   Genes: WP_016329851.1 or WP_016329935.1

16. PEPCK re (PEPCK_re), EC 4.1.1.32
   GTP + Oxaloacetate => CO2 + GDP + Phosphoenolpyruvate  (cytosol)
   Genes: WP_016328322.1

17. Phosphoglycerate mutase (PGM), EC 5.4.2.12
   D-Glycerate 2-phosphate <=> 3-Phospho-D-glycerate  (cytosol)
   Genes: WP_015065299.1 or WP_016329936.1 or WP_016329954.1 or WP_016330156.1

18. Glycogen phosphorylase (GLCP)
   Glycogen + Phosphate => D-Glucose 1-phosphate  (cytosol)
   Genes: WP_041436516.1

19. Glucose-1-phosphate adenylyltransferase (GLGC), EC 2.7.7.27
   ATP + D-Glucose 1-phosphate + H+ => ADPglucose + Diphosphate  (cytosol)
   Genes: WP_016330069.1

20. Glycogen synthase (ADPGlc) (GLCS1), EC 2.4.1.21
   ADPglucose => ADP + Glycogen + H+  (cytosol)
   Genes: WP_016329685.1 or WP_016330073.1